Organism: Sphaerobacter thermophilus DSM 20745. Proteins placed by automatic annotation (unreviewed entries).

Sub-pathway: CDP-diacylglycerol from sn-glycerol 3-phosphate
Step 3 of 3: phosphatidate cytidylyltransferase (EC 2.7.7.41). Genes: Sthe_1739 (D1C4K6)
  a 1,2-diacyl-sn-glycero-3-phosphate + CTP + H(+) = a CDP-1,2-diacyl-sn-glycerol + diphosphate [RHEA:16229]

Pathway: CDP-diacylglycerol biosynthesis (phospholipid metabolism) in Sphaerobacter thermophilus DSM 20745.
